Nitrate reduction (assimilation) in Paenibacillus hemerocallicola

Class: Nitrogen metabolism. Proteins placed by automatic annotation (unreviewed entries).

Other members. Genes: FE784_03030 (A0A5C4TG16)
